EMBL GEMs Gemmatimonas phototrophica AP64: Glutamate metabolism
Organism: Gemmatimonas phototrophica AP64
6 reactions and 6 genes.
The model file names no subsystems; reactions are grouped by the subsystem or pathway that their identifiers have in BiGG, VMH, KEGG or MetaCyc, so a group may be only a fragment of its pathway.

1. Glutaminase, EC 6.3.5.5
   L-Glutamine + H2O -> L-Glutamate + Ammonium  (periplasm)
   Genes: WP_075071384.1

2. Glutamine synthetase, EC 6.3.1.2
   ATP + L-Glutamate + Ammonium -> ADP + L-Glutamine + H+ + Phosphate  (cytosol)
   Genes: WP_026849178.1 or WP_053333922.1

3. Glutaminase, EC 6.3.5.5
   L-Glutamine + H2O -> L-Glutamate + Ammonium  (cytosol)
   Genes: WP_075071384.1

4. Glutamate Decarboxylase, EC 4.1.1.15
   L-Glutamate + H+ -> 4-Aminobutanoate + CO2  (cytosol)
   Genes: WP_053334159.1

5. Glutamate dehydrogenase  NAD, EC 1.4.1.4
   L-Glutamate + H2O + Nicotinamide adenine dinucleotide -> 2-Oxoglutarate + H+ + Nicotinamide adenine dinucleotide - reduced + Ammonium  (cytosol)
   Genes: WP_026848153.1 or WP_043581661.1

6. Glutamate dehydrogenase (NADP), EC 1.4.1.4
   L-Glutamate + H2O + Nicotinamide adenine dinucleotide phosphate <-> 2-Oxoglutarate + H+ + Nicotinamide adenine dinucleotide phosphate - reduced + Ammonium  (cytosol)
   Genes: WP_026848153.1

Genes: WP_026849178.1, WP_053333922.1, WP_053334159.1, WP_026848153.1, WP_043581661.1, WP_075071384.1